Organism: Corynebacterium pollutisoli. Proteins placed by automatic annotation (unreviewed entries).

Sub-pathway: ppGpp from GTP
Step 1 of 2: GTP diphosphokinase (EC 2.7.6.5). Genes: SAMN06295981_2280 (A0A1X7K7P0)
  GTP + ATP = guanosine 3'-diphosphate 5'-triphosphate + AMP [RHEA:22088]

Pathway: ppGpp biosynthesis (purine metabolism) in Corynebacterium pollutisoli.
